Pathway: Peroxisome - Microbacterium limosum
KEGG pathway mliy04146
Organism: Microbacterium limosum (Prokaryotes > Bacteria > Actinomycetota > Microbacterium)
The steps and any description are KEGG's general ones. This genome's genes are matched to them by orthology.
Class: Cellular Processes > Transport and catabolism

[Genes]
RYJ27_00765: acyl-CoA dehydrogenase [K00232; EC 1.3.3.6]
RYJ27_04375: AMP-dependent synthetase/ligase [K01897; EC 6.2.1.3]
RYJ27_05045: long-chain-fatty-acid--CoA ligase [K01897; EC 6.2.1.3]
nudC (RYJ27_03655): NAD(+) diphosphatase [K03426; EC 3.6.1.22]
RYJ27_10615: NADP-dependent isocitrate dehydrogenase [K00031; EC 1.1.1.42]
RYJ27_08690: catalase [K03781; EC 1.11.1.6]
RYJ27_07035: superoxide dismutase [K04564; EC 1.15.1.1]
